Citrate cycle (TCA cycle) - Uncinocarpus reesii
KEGG pathway ure00020
Organism: Uncinocarpus reesii (Eukaryotes > Fungi > Ascomycetes > Eurotiomycetes)
The steps and any description are KEGG's general ones. This genome's genes are matched to them by orthology.
Class: Metabolism > Carbohydrate metabolism

The citrate cycle (TCA cycle, Krebs cycle) is an important aerobic pathway for the final steps of the oxidation of carbohydrates and fatty acids. The cycle starts with acetyl-CoA, the activated form of acetate, derived from glycolysis and pyruvate oxidation for carbohydrates and from beta oxidation of fatty acids. The two-carbon acetyl group in acetyl-CoA is transferred to the four-carbon compound of oxaloacetate to form the six-carbon compound of citrate. In a series of reactions two carbons in citrate are oxidized to CO2 and the reaction pathway supplies NADH for use in the oxidative phosphorylation and other metabolic processes. The pathway also supplies important precursor metabolites including 2-oxoglutarate. At the end of the cycle the remaining four-carbon part is transformed back to oxaloacetate. According to the genome sequence data, many organisms seem to lack genes for the full cycle, but contain genes for specific segments.

[Citrate cycle, first carbon oxidation, oxaloacetate => 2-oxoglutarate (module M00010, complete in this genome)]
1) Oxaloacetate + Acetyl-CoA <=> Citrate. Citrate + CoA <=> Acetyl-CoA + H2O + Oxaloacetate (R00351, EC 2.3.3.1, 2.3.3.5). Catalysed by citrate synthase: UREG_04090, UREG_03582.
2) Citrate <=> Isocitrate. Citrate <=> cis-Aconitate + H2O (R01325, EC 4.2.1.3). Catalysed by aconitate hydratase: UREG_05439. Then: Isocitrate <=> cis-Aconitate + H2O (R01900, EC 4.2.1.3). Catalysed by aconitate hydratase: UREG_05439. Alternatively: Citrate <=> Isocitrate (R01324, EC 4.2.1.3). Catalysed by aconitate hydratase: UREG_05439.
3) Isocitrate => 2-Oxoglutarate. Isocitrate + NADP+ <=> Oxalosuccinate + NADPH + H+ (R01899, EC 1.1.1.42). Catalysed by isocitrate dehydrogenase: UREG_07614. Then: Oxalosuccinate <=> 2-Oxoglutarate + CO2 (R00268, EC 1.1.1.42). Catalysed by isocitrate dehydrogenase: UREG_07614. Alternatively: Isocitrate + NADP+ <=> 2-Oxoglutarate + CO2 + NADPH + H+ (R00267, EC 1.1.1.42). Catalysed by isocitrate dehydrogenase: UREG_07614. Alternatively: Isocitrate + NAD+ <=> 2-Oxoglutarate + CO2 + NADH + H+ (R00709, EC 1.1.1.41). Catalysed by isocitrate dehydrogenase (NAD+): UREG_03641, UREG_07827.

[Pyruvate oxidation, pyruvate => acetyl-CoA (module M00307, complete in this genome)]
1) Pyruvate + Thiamin diphosphate => 2-(alpha-Hydroxyethyl)thiamine diphosphate. Pyruvate + Thiamin diphosphate <=> 2-(alpha-Hydroxyethyl)thiamine diphosphate + CO2 (R00014, EC 1.2.4.1). Catalysed by pyruvate dehydrogenase E1 component subunit alpha: UREG_03263; pyruvate dehydrogenase E1 component subunit beta: UREG_02548.
2) 2-(alpha-Hydroxyethyl)thiamine diphosphate + Enzyme N6-(lipoyl)lysine <=> [Dihydrolipoyllysine-residue acetyltransferase] S-acetyldihydrolipoyllysine + Thiamin diphosphate (R03270, EC 1.2.4.1). Catalysed by pyruvate dehydrogenase E1 component subunit alpha: UREG_03263; pyruvate dehydrogenase E1 component subunit beta: UREG_02548.
3) [Dihydrolipoyllysine-residue acetyltransferase] S-acetyldihydrolipoyllysine <=> Acetyl-CoA + Enzyme N6-(dihydrolipoyl)lysine. Acetyl-CoA + Enzyme N6-(dihydrolipoyl)lysine <=> CoA + [Dihydrolipoyllysine-residue acetyltransferase] S-acetyldihydrolipoyllysine (R02569, EC 2.3.1.12). Catalysed by pyruvate dehydrogenase E2 component (dihydrolipoyllysine-residue acetyltransferase): UREG_06263.
  Alternative to steps 1-3: Pyruvate => Acetyl-CoA. Pyruvate + CoA + NAD+ <=> Acetyl-CoA + CO2 + NADH + H+ (R00209, EC 1.2.1.104). Catalysed by pyruvate dehydrogenase E1 component subunit alpha: UREG_03263; pyruvate dehydrogenase E1 component subunit beta: UREG_02548; dihydrolipoyl dehydrogenase: UREG_06178; pyruvate dehydrogenase E2 component (dihydrolipoyllysine-residue acetyltransferase): UREG_06263.
4) Enzyme N6-(dihydrolipoyl)lysine <=> Enzyme N6-(lipoyl)lysine. Enzyme N6-(dihydrolipoyl)lysine + NAD+ <=> Enzyme N6-(lipoyl)lysine + NADH + H+ (R07618, EC 1.8.1.4). Catalysed by dihydrolipoyl dehydrogenase: UREG_06178.

[Citrate cycle (TCA cycle, Krebs cycle) (module M00009, partly present)]
1) Acetyl-CoA + Oxaloacetate <=> Citrate. Reaction R00351 (UREG_04090, UREG_03582), as in step 1 of module M00010.
2) Citrate <=> Isocitrate. Reaction R01325 (UREG_05439), as in step 2 of module M00010. Then: Reaction R01900 (UREG_05439), as in step 2 of module M00010. Alternatively: Reaction R01324 (UREG_05439), as in step 2 of module M00010.
3) Isocitrate => 2-Oxoglutarate. Reaction R01899 (UREG_07614), as in step 3 of module M00010. Then: Reaction R00268 (UREG_07614), as in step 3 of module M00010. Alternatively: Reaction R00267 (UREG_07614), as in step 3 of module M00010. Alternatively: Reaction R00709 (UREG_03641, UREG_07827), as in step 3 of module M00010.
4) 2-Oxoglutarate + Enzyme N6-(lipoyl)lysine => [Dihydrolipoyllysine-residue succinyltransferase] S-succinyldihydrolipoyllysine. 2-Oxoglutarate + Thiamin diphosphate <=> 3-Carboxy-1-hydroxypropyl-ThPP + CO2 (R00621, EC 1.2.4.2). Catalysed by 2-oxoglutarate dehydrogenase E1 component: UREG_05316. Then: 3-Carboxy-1-hydroxypropyl-ThPP + Enzyme N6-(lipoyl)lysine <=> [Dihydrolipoyllysine-residue succinyltransferase] S-succinyldihydrolipoyllysine + Thiamin diphosphate (R03316, EC 1.2.4.2). Catalysed by 2-oxoglutarate dehydrogenase E1 component: UREG_05316. Alternatively: 2-Oxoglutarate + Enzyme N6-(lipoyl)lysine <=> [Dihydrolipoyllysine-residue succinyltransferase] S-succinyldihydrolipoyllysine + CO2 (R01700, EC 1.2.4.2). Catalysed by 2-oxoglutarate dehydrogenase E1 component: UREG_05316.
5) [Dihydrolipoyllysine-residue succinyltransferase] S-succinyldihydrolipoyllysine <=> Succinyl-CoA + Enzyme N6-(dihydrolipoyl)lysine. Succinyl-CoA + Enzyme N6-(dihydrolipoyl)lysine <=> CoA + [Dihydrolipoyllysine-residue succinyltransferase] S-succinyldihydrolipoyllysine (R02570, EC 2.3.1.61). Catalysed by 2-oxoglutarate dehydrogenase E2 component (dihydrolipoamide succinyltransferase): UREG_06994.
6) Enzyme N6-(dihydrolipoyl)lysine <=> Enzyme N6-(lipoyl)lysine. Reaction R07618 (UREG_06178), as in step 4 of module M00307.
7) Succinyl-CoA <=> Succinate. GTP + Succinate + CoA <=> GDP + Orthophosphate + Succinyl-CoA (R00432, EC 6.2.1.4). Catalysed by succinyl-CoA synthetase alpha subunit: UREG_04332, UREG_05927; succinyl-CoA synthetase beta subunit: UREG_02609. Alternatively: ITP + Succinate + CoA <=> IDP + Orthophosphate + Succinyl-CoA (R00727, EC 6.2.1.4). Catalysed by succinyl-CoA synthetase alpha subunit: UREG_04332, UREG_05927; succinyl-CoA synthetase beta subunit: UREG_02609.
8) Succinate <=> Fumarate. Quinone + Succinate <=> Hydroquinone + Fumarate (R02164, EC 1.3.5.1). Catalysed by succinate dehydrogenase (ubiquinone) flavoprotein subunit: UREG_01411, UREG_03831; succinate dehydrogenase (ubiquinone) iron-sulfur subunit: UREG_04544; succinate dehydrogenase (ubiquinone) cytochrome b560 subunit: UREG_03828, UREG_07057.
9) Fumarate <=> (S)-Malate. (S)-Malate <=> Fumarate + H2O (R01082, EC 4.2.1.2). Catalysed by fumarate hydratase, class II: UREG_04479.
10) (S)-Malate <=> Oxaloacetate. (S)-Malate + NAD+ <=> Oxaloacetate + NADH + H+ (R00342, EC 1.1.1.37). Catalysed by malate dehydrogenase: UREG_03159, UREG_06260.

[Further reactions]
  Acetyl-CoA + Oxaloacetate <=> Citrate. ATP + Citrate + CoA <=> ADP + Orthophosphate + Acetyl-CoA + Oxaloacetate (R00352, EC 2.3.3.8). Catalysed by ATP citrate (pro-S)-lyase: UREG_04629, UREG_04630.
  Oxaloacetate => Phosphoenolpyruvate. ATP + Oxaloacetate <=> ADP + Phosphoenolpyruvate + CO2 (R00341, EC 4.1.1.49). Catalysed by phosphoenolpyruvate carboxykinase (ATP): UREG_01196.
  Pyruvate => Oxaloacetate. ATP + Pyruvate + HCO3- <=> ADP + Orthophosphate + Oxaloacetate (R00344, EC 6.4.1.1). Catalysed by pyruvate carboxylase: UREG_02831, UREG_04749.

[Compounds on the reference map, across all species]
Pyruvate; Acetyl-CoA; 2-Oxoglutarate; Oxaloacetate; Succinate; Thiamin diphosphate; Phosphoenolpyruvate; Succinyl-CoA; Fumarate; (S)-Malate; Citrate; Isocitrate; cis-Aconitate; 2-(alpha-Hydroxyethyl)thiamine diphosphate; Oxalosuccinate; 3-Carboxy-1-hydroxypropyl-ThPP; Enzyme N6-(lipoyl)lysine; Enzyme N6-(dihydrolipoyl)lysine; [Dihydrolipoyllysine-residue succinyltransferase] S-succinyldihydrolipoyllysine; [Dihydrolipoyllysine-residue acetyltransferase] S-acetyldihydrolipoyllysine

[Modules complete in this genome]
  Citrate cycle, first carbon oxidation, oxaloacetate => 2-oxoglutarate (M00010)
  Gluconeogenesis, oxaloacetate => fructose-6P (M00003)
  Pyruvate oxidation, pyruvate => acetyl-CoA (M00307)

[Related pathways]
  Glycolysis / Gluconeogenesis; Ascorbate and aldarate metabolism; Fatty acid biosynthesis; Fatty acid elongation; Fatty acid degradation; Oxidative phosphorylation; Arginine biosynthesis; Alanine, aspartate and glutamate metabolism; Valine, leucine and isoleucine degradation; Tyrosine metabolism; D-Amino acid metabolism; Glyoxylate and dicarboxylate metabolism
